# Protein biosynthesis > ribosome biogenesis > small ribosomal subunit (SSU) > SSU processome > pre-40S ribosomal subunit nuclear assembly > assembly factor (Sof1)

Organism: Triticum turgidum
Source: MapMan bin assignment (PLAZA 5.0)

Genes assigned to this bin (2):
- TRITD3Av1G069850
- TRITD3Bv1G074720

Identifier: 17.1.3.2.1.7
Parent bin: Protein biosynthesis > ribosome biogenesis > small ribosomal subunit (SSU) > SSU processome > pre-40S ribosomal subunit nuclear assembly
